# Photosynthesis > photorespiration > hydroxypyruvate reductase activities

Organism: Setaria viridis
Source: MapMan bin assignment (PLAZA 5.0)

Photosynthesis > photorespiration > hydroxypyruvate reductase activities > peroxisomal hydroxypyruvate reductase (HPR1) (1):
- LOC117837738 (glycerate dehydrogenase)

Photosynthesis > photorespiration > hydroxypyruvate reductase activities > non-peroxisomal hydroxypyruvate reductase (HPR) (8):
LOC117862546, LOC117862547, Sevir.9G252000, LOC117862461, LOC117856128, LOC117863648, Sevir.5G009300, LOC117862737

Identifier: 1.3.6
Parent bin: Photosynthesis > photorespiration
Child terms with annotated genes: Photosynthesis > photorespiration > hydroxypyruvate reductase activities > peroxisomal hydroxypyruvate reductase (HPR1) (1); Photosynthesis > photorespiration > hydroxypyruvate reductase activities > non-peroxisomal hydroxypyruvate reductase (HPR) (8)
